N(7)-methylguanine-tRNA biosynthesis in Paenibacillus validus

Class: tRNA modification. Proteins placed by automatic annotation (unreviewed entries).

Member: tRNA (guanine(46)-N(7))-methyltransferase (EC 2.1.1.33). Genes: trmB (GNP93_23275, A0A7X2ZEU4)
  guanosine(46) in tRNA + S-adenosyl-L-methionine = N(7)-methylguanosine(46) in tRNA + S-adenosyl-L-homocysteine [RHEA:42708]
